ABC transporters - Pseudomonas psychrophila
KEGG pathway ppsh02010
Organism: Pseudomonas psychrophila (Prokaryotes > Bacteria > other Gammaproteobacteria > Pseudomonas)
Projected from a reference pathway through KEGG orthologs, so not all of it need apply to this organism.
Class: Environmental Information Processing > Membrane transport

The ATP-binding cassette (ABC) transporters form one of the largest known protein families, and are widespread in bacteria, archaea, and eukaryotes. They couple ATP hydrolysis to active transport of a wide variety of substrates such as ions, sugars, lipids, sterols, peptides, proteins, and drugs. The structure of a prokaryotic ABC transporter usually consists of three components; typically two integral membrane proteins each having six transmembrane segments, two peripheral proteins that bind and hydrolyze ATP, and a periplasmic (or lipoprotein) substrate-binding protein. Many of the genes for the three components form operons as in fact observed in many bacterial and archaeal genomes. On the other hand, in a typical eukaryotic ABC transporter, the membrane spanning protein and the ATP-binding protein are fused, forming a multi-domain protein with the membrane-spanning domain (MSD) and the nucleotide-binding domain (NBD).

## Interactions and regulation (reference wiring, genes placed by orthology)
Sulfate/Thiosulfate is linked to the complex of G5J76_03465 [cysA] + cysW + cysT + G5J76_18665 [cysP] (relation type not given).
Orthophosphate is linked to the complex of G5J76_02605 [pstB] + pstA + G5J76_02615 [pstC] + G5J76_02620 [pstS]/G5J76_19720 [pstS] (relation type not given).
L-Lysine/L-Arginine/L-Ornithine is linked to the complex of G5J76_10905 [argT]/G5J76_12770 [argT] + G5J76_10900 [hisQ] + G5J76_10895 [hisM] + G5J76_10890 [hisP] (relation type not given).
Orthophosphoric monoester is linked to the complex of phnC + phnE + G5J76_14890 [phnD] (relation type not given).
L-Histidine is linked to the complex of G5J76_10890 [hisP] + G5J76_10900 [hisQ] + G5J76_10895 [hisM] (relation type not given).
Taurine is linked to the complex of tauB + tauC + tauA (relation type not given).
Alkanesulfonate is linked to the complex of ssuB/G5J76_16980 [ssuB]/G5J76_23720 [ssuB] + ssuC group (ssuC, G5J76_16975 [ssuC], G5J76_23725 [ssuC], G5J76_23730 [ssuC]) + G5J76_03145 [ssuA] group (G5J76_03145 [ssuA], G5J76_16985 [ssuA], G5J76_20180 [ssuA], G5J76_23735 [ssuA]) (relation type not given).
L-Glutamate/L-Aspartate is linked to the complex of G5J76_07775 [gltL] + G5J76_07785 [gltJ] + G5J76_07780 [gltK] + G5J76_07790 [gltI] (relation type not given).
Spermidine/Putrescine is linked to the complex of G5J76_15120 [potA] + G5J76_15115 [potB] + G5J76_15110 [potC] + G5J76_15105 [potD] (relation type not given).
Fe3+ is linked to the complex of G5J76_04180 [afuC]/G5J76_07820 [afuC] + G5J76_00750 [afuB]/G5J76_02055 [afuB]/G5J76_04185 [afuB] + G5J76_00745 [afuA]/G5J76_02060 [afuA]/G5J76_04190 [afuA] (relation type not given).
Molybdate is linked to the complex of modC + modB + modA (relation type not given).
L-Cystine is linked to G5J76_03350 [tcyA] (relation type not given).
L-Amino acid is linked to the complex of G5J76_17800 [aapP]/G5J76_22155 [aapP] + G5J76_17805 [aapM]/G5J76_22160 [aapM] + G5J76_17810 [aapQ]/G5J76_22165 [aapQ] + G5J76_17815 [aapJ]/G5J76_22170 [aapJ] (relation type not given).
Lipoprotein is linked to the complex of lolD + G5J76_10500 [lolC_E_F]/G5J76_10510 [lolC_E_F] (relation type not given).
Putrescine is linked to the complex of G5J76_03230 [potI]/G5J76_23610 [potI] + potA + G5J76_03210 [potF] group (G5J76_03210 [potF], G5J76_03215 [potF], G5J76_15515 [potF], G5J76_15895 [potF], G5J76_17105 [potF], G5J76_17130 [potF], G5J76_18010 [potF]) + G5J76_03225 [potH]/G5J76_23615 [potH] (relation type not given).
L-Arginine/L-Ornithine is linked to the complex of G5J76_20930 [aotP] + G5J76_20945 [aotQ] + G5J76_20940 [aotM] + G5J76_20950 [aotJ] (relation type not given).
Lipopolysaccharide is linked to the complex of lptB + lptG + lptF (relation type not given).
Heme is linked to the complex of ccmA + ccmB + G5J76_18720 [ccmC] (relation type not given).
Maltose/Maltodextrin is linked to ugpC/G5J76_21180 [msmX] (relation type not given).
Betaine/Choline/L-Proline is linked to the complex of choV/G5J76_15770 [proV]/G5J76_09480 [proV] + choW/G5J76_09475 [proW]/G5J76_15770 [proV] + choX group (choX, G5J76_04730 [proX], G5J76_09470 [proX], G5J76_11085 [proX], G5J76_15765 [proX]) (relation type not given).
Betaine/Choline/L-Proline is linked to the complex of G5J76_06685 [opuA] + G5J76_06690 [opuBD]/G5J76_06700 [opuBD] + G5J76_06695 [opuC] (relation type not given).
Galactose oligosaccharide/Cyclomaltodextrin/Maltodextrin is linked to ugpC/G5J76_21180 [msmX] (relation type not given).
Hydroxyproline is linked to the complex of G5J76_14180 [lhpP] + G5J76_14170 [lhpM] + G5J76_14160 [lhpO] + G5J76_14165 [lhpN] (relation type not given).
L-Lysine/L-Arginine/L-Ornithine is linked to the complex of G5J76_01845 [putative lysine/arginine/ornithine/histidine/octopine transport system permease protein] + G5J76_01835 [putative lysine/arginine/ornithine/histidine/octopine transport system ATP-binding protein] + G5J76_01850 [putative lysine/arginine/ornithine/histidine/octopine transport system permease protein] + G5J76_01840 [putative lysine/arginine/ornithine/histidine/octopine transport system substrate-binding protein] (relation type not given).
L-Valine/L-Leucine/L-Isoleucine is linked to the complex of G5J76_00605 [livF] group (G5J76_00605 [livF], G5J76_08060 [livF], G5J76_10655 [livF], G5J76_13425 [livF]) + G5J76_00610 [livG] group (G5J76_00610 [livG], G5J76_08065 [livG], G5J76_10650 [livG], G5J76_13430 [livG]) + livM group (livM, G5J76_08070 [livM], G5J76_10645 [livM], G5J76_13435 [livM]) + livH group (livH, G5J76_00620 [livH], G5J76_10640 [livH], G5J76_13440 [livH]) + G5J76_00630 [livK] group (G5J76_00630 [livK], G5J76_08080 [livK], G5J76_10630 [livK], G5J76_10635 [livK], G5J76_13445 [livK]) (relation type not given).
Melibiose/Raffinose/Isomaltotriose is linked to G5J76_21180 [msmX] (relation type not given).
Mannitol/D-Sorbitol is linked to the complex of ugpC/G5J76_21180 [msmX] + G5J76_14525 [smoG] + G5J76_14530 [smoF] + G5J76_14535 [smoE] (relation type not given).
D-Methionine is linked to the complex of G5J76_03945 [metN]/G5J76_04075 [metN] + G5J76_03940 [metI]/G5J76_04070 [metI] + G5J76_03425 [metQ]/G5J76_03935 [metQ]/G5J76_04080 [metQ] (relation type not given).
Urea is linked to the complex of urtE + urtD + urtC + urtB + urtA (relation type not given).
Sucrose/Maltose/alpha,alpha-Trehalose is linked to G5J76_21180 [msmX] (relation type not given).
Dipeptide/Heme/5-Aminolevulinate is linked to the complex of G5J76_06730 [dppF] + G5J76_06735 [dppD] + G5J76_06740 [dppC] + G5J76_06745 [dppB] + G5J76_03705 [dppA] group (G5J76_03705 [dppA], G5J76_06750 [dppA], G5J76_06760 [dppA], G5J76_06765 [dppA]) (relation type not given).
alpha,alpha-Trehalose/Maltose is linked to ugpC (relation type not given).
Nickel(2+) is linked to the complex of G5J76_17100 [nikE] + G5J76_17095 [nikD] + nikC + nikB + nikA (relation type not given).
Cellobiose is linked to G5J76_21180 [msmX] (relation type not given).
alpha-1,5-L-Arabinobiose/alpha-1,5-L-Arabinotriose/alpha-1,5-L-Arabinotetraose is linked to G5J76_21180 [msmX] (relation type not given).
Chitobiose is linked to G5J76_21180 [msmX] (relation type not given).
Phospholipid is linked to the complex of G5J76_03385 [mlaF]/G5J76_22625 [mlaF] + mlaE/G5J76_03380 [mlaE] + G5J76_22610 [mlaC] + mlaD/G5J76_03390 [mlaD] + G5J76_22605 [mlaB] (relation type not given).
Vitamin B12 is linked to G5J76_05740 [btuF] (relation type not given).
D-Glucose/D-Mannose is linked to the complex of G5J76_21180 [msmX] + G5J76_21185 [gtsC] + G5J76_21190 [gtsB] + G5J76_21195 [gtsA] (relation type not given).
Zinc cation is linked to the complex of znuC/G5J76_11950 [znuC] + znuB/G5J76_11945 [znuB] + G5J76_03975 [znuA]/G5J76_11955 [znuA] (relation type not given).
L-Arabinose is linked to the complex of G5J76_10025 [araG] + G5J76_10030 [araH] + G5J76_10020 [araF] (relation type not given).
AI-2/D-Ribose/D-Xylose is linked to the complex of G5J76_15375 [rbsA]/G5J76_18165 [rbsA] + G5J76_15380 [rbsC]/G5J76_15385 [rbsC]/G5J76_18160 [rbsC] + G5J76_15370 [rbsB]/G5J76_18170 [rbsB] (relation type not given).

## Genes
G5J76_18665: sulfate ABC transporter substrate-binding protein [K02048]
G5J76_03480: sulfate ABC transporter substrate-binding protein [K23163]
cysT (G5J76_03475): sulfate ABC transporter permease subunit CysT [K02046]
cysW (G5J76_03470): sulfate ABC transporter permease subunit CysW [K02047]
G5J76_03465: sulfate ABC transporter ATP-binding protein [K02045; EC 7.3.2.3]
tauA (G5J76_03165): taurine ABC transporter substrate-binding protein [K15551]
tauC (G5J76_03175): taurine ABC transporter permease TauC [K15552]
tauB (G5J76_03170): taurine ABC transporter ATP-binding subunit [K10831; EC 7.6.2.7]
G5J76_03145: sulfonate ABC transporter substrate-binding protein [K15553]
G5J76_16985: ABC transporter substrate-binding protein [K15553]
G5J76_20180: ABC transporter substrate-binding protein [K15553]
G5J76_23735: ABC transporter substrate-binding protein [K15553]
ssuC (G5J76_03135): aliphatic sulfonate ABC transporter permease SsuC [K15554]
G5J76_16975: ABC transporter permease [K15554]
G5J76_23725: ABC transporter permease [K15554]
G5J76_23730: ABC transporter permease [K15554]
ssuB (G5J76_03130): aliphatic sulfonates ABC transporter ATP-binding protein [K15555; EC 7.6.2.14]
G5J76_16980: ABC transporter ATP-binding protein [K15555; EC 7.6.2.14]
G5J76_23720: ABC transporter ATP-binding protein [K15555; EC 7.6.2.14]
modA (G5J76_15655): molybdate ABC transporter substrate-binding protein [K02020]
modB (G5J76_15660): molybdate ABC transporter permease subunit [K02018]
modC (G5J76_15665): molybdenum ABC transporter ATP-binding protein [K02017; EC 7.3.2.5]
G5J76_00745: iron ABC transporter substrate-binding protein [K02012]
G5J76_02060: extracellular solute-binding protein [K02012]
G5J76_04190: putative 2-aminoethylphosphonate ABC transporter substrate-binding protein [K02012]
G5J76_00750: iron ABC transporter permease [K02011]
G5J76_02055: iron ABC transporter permease [K02011]
G5J76_04185: putative 2-aminoethylphosphonate ABC transporter permease subunit [K02011]
G5J76_04180: putative 2-aminoethylphosphonate ABC transporter ATP-binding protein [K02010; EC 7.2.2.7]
G5J76_07820: ABC transporter ATP-binding protein [K02010; EC 7.2.2.7]
G5J76_15105: extracellular solute-binding protein [K11069]
G5J76_15110: ABC transporter permease [K11070]
G5J76_15115: ABC transporter permease [K11071]
G5J76_15120: ABC transporter ATP-binding protein [K11072; EC 7.6.2.11]
G5J76_03210: polyamine ABC transporter substrate-binding protein [K11073]
G5J76_03215: polyamine ABC transporter substrate-binding protein [K11073]
G5J76_15515: polyamine ABC transporter substrate-binding protein [K11073]
G5J76_15895: polyamine ABC transporter substrate-binding protein [K11073]
G5J76_17105: polyamine ABC transporter substrate-binding protein [K11073]
G5J76_17130: polyamine ABC transporter substrate-binding protein [K11073]
G5J76_18010: polyamine ABC transporter substrate-binding protein [K11073]
G5J76_03230: ABC transporter permease subunit [K11074]
G5J76_23610: ABC transporter permease subunit [K11074]
G5J76_03225: ABC transporter permease subunit [K11075]
G5J76_23615: ABC transporter permease subunit [K11075]
potA (G5J76_03220): polyamine ABC transporter ATP-binding protein [K11076; EC 7.6.2.16]
potA (G5J76_23620): polyamine ABC transporter ATP-binding protein [K11076; EC 7.6.2.16]
G5J76_04730: choline ABC transporter substrate-binding protein [K02002]
choX (G5J76_04765): choline ABC transporter substrate-binding protein [K02002]
G5J76_09470: ABC transporter substrate-binding protein [K02002]
G5J76_11085: glycine betaine ABC transporter substrate-binding protein [K02002]
G5J76_15765: ABC transporter substrate-binding protein [K02002]
choW (G5J76_04725): choline ABC transporter permease subunit [K02001]
G5J76_09475: proline/glycine betaine ABC transporter permease [K02001]
G5J76_15770: ATP-binding cassette domain-containing protein [K02000, K02001; EC 7.6.2.9]
choV (G5J76_04720): choline ABC transporter ATP-binding protein [K02000; EC 7.6.2.9]
G5J76_09480: glycine betaine/L-proline ABC transporter ATP-binding protein [K02000; EC 7.6.2.9]
G5J76_06695: glycine betaine ABC transporter substrate-binding protein [K05845]
G5J76_06690: ABC transporter permease [K05846]
G5J76_06700: ABC transporter permease [K05846]
G5J76_06685: ABC transporter ATP-binding protein [K05847; EC 7.6.2.9]
ugpC (G5J76_14520): sn-glycerol-3-phosphate ABC transporter ATP-binding protein UgpC [K10111; EC 7.5.2.-]
G5J76_21180: ABC transporter ATP-binding protein [K10112; EC 7.5.2.-]
G5J76_14535: sugar ABC transporter substrate-binding protein [K10227]
G5J76_14530: sugar ABC transporter permease [K10228]
G5J76_14525: carbohydrate ABC transporter permease [K10229]
G5J76_22610: ABC transporter substrate-binding protein [K07323]
G5J76_03390: MCE family protein [K02067]
mlaD (G5J76_22615): outer membrane lipid asymmetry maintenance protein MlaD [K02067]
G5J76_03380: ABC transporter permease [K02066]
mlaE (G5J76_22620): lipid asymmetry maintenance ABC transporter permease subunit MlaE [K02066]
G5J76_22605: STAS domain-containing protein [K07122]
G5J76_03385: ATP-binding cassette domain-containing protein [K02065]
G5J76_22625: ATP-binding cassette domain-containing protein [K02065]
G5J76_21195: carbohydrate ABC transporter substrate-binding protein [K17315]
G5J76_21190: sugar ABC transporter permease [K17316]
G5J76_21185: carbohydrate ABC transporter permease [K17317]
G5J76_15370: ABC transporter substrate-binding protein [K10439]
G5J76_18170: sugar ABC transporter substrate-binding protein [K10439]
G5J76_15380: ABC transporter permease [K10440]
G5J76_15385: ABC transporter permease [K10440]
G5J76_18160: ABC transporter permease [K10440]
G5J76_15375: sugar ABC transporter ATP-binding protein [K10441; EC 7.5.2.7]
G5J76_18165: sugar ABC transporter ATP-binding protein [K10441; EC 7.5.2.7]
rbsD (G5J76_18145): D-ribose pyranase [K06726; EC 5.4.99.62]
G5J76_10020: arabinose ABC transporter substrate-binding protein [K10537]
G5J76_10030: L-arabinose ABC transporter permease AraH [K10538]
G5J76_10025: L-arabinose ABC transporter ATP-binding protein AraG [K10539; EC 7.5.2.12]
G5J76_02620: phosphate ABC transporter substrate-binding protein PstS [K02040]
G5J76_19720: OmpA family protein [K02040]
G5J76_02615: ABC transporter permease subunit [K02037]
pstA (G5J76_02610): phosphate ABC transporter permease PstA [K02038]
G5J76_02605: phosphate ABC transporter ATP-binding protein [K02036; EC 7.3.2.1]
G5J76_14890: phosphate/phosphite/phosphonate ABC transporter substrate-binding protein [K02044]
phnE (G5J76_14880): phosphonate ABC transporter, permease protein PhnE [K02042]
phnC (G5J76_14885): phosphonate ABC transporter ATP-binding protein [K02041; EC 7.3.2.2]
G5J76_10905: ABC transporter substrate-binding protein [K10013]
G5J76_12770: transporter substrate-binding domain-containing protein [K10013]
G5J76_10895: ABC transporter permease [K10015]
G5J76_10900: ABC transporter permease subunit [K10016]
G5J76_10890: ATP-binding cassette domain-containing protein [K10017; EC 7.4.2.1]
G5J76_07790: glutamate/aspartate ABC transporter substrate-binding protein [K10001]
G5J76_07780: ABC transporter permease subunit [K10002]
G5J76_07785: amino acid ABC transporter permease [K10003]
G5J76_07775: amino acid ABC transporter ATP-binding protein [K10004; EC 7.4.2.1]
G5J76_17815: amino acid ABC transporter substrate-binding protein [K09969]
G5J76_22170: amino acid ABC transporter substrate-binding protein [K09969]
G5J76_17810: ABC transporter permease subunit [K09970]
G5J76_22165: amino acid ABC transporter permease [K09970]
G5J76_17805: amino acid ABC transporter permease [K09971]
G5J76_22160: amino acid ABC transporter permease [K09971]
G5J76_17800: amino acid ABC transporter ATP-binding protein [K09972; EC 7.4.2.1]
G5J76_22155: amino acid ABC transporter ATP-binding protein [K09972; EC 7.4.2.1]
G5J76_03350: transporter substrate-binding domain-containing protein [K02424]
G5J76_20950: ABC transporter substrate-binding protein [K10022]
G5J76_20940: ABC transporter permease [K10023]
G5J76_20945: ABC transporter permease [K10024]
G5J76_20930: ATP-binding cassette domain-containing protein [K10025; EC 7.4.2.1]
G5J76_01840: ABC transporter substrate-binding protein [K23055]
G5J76_01845: ABC transporter permease [K23056]
G5J76_01850: ABC transporter permease [K23057]
G5J76_01835: ABC transporter ATP-binding protein [K23058; EC 7.4.2.1]
G5J76_14180: transporter substrate-binding domain-containing protein [K23061]
G5J76_14170: amino acid ABC transporter permease [K23062]
G5J76_14165: amino acid ABC transporter permease [K23063]
G5J76_14160: amino acid ABC transporter ATP-binding protein [K23064; EC 7.4.2.1]
G5J76_00630: branched-chain amino acid ABC transporter substrate-binding protein [K01999]
G5J76_08080: branched-chain amino acid ABC transporter substrate-binding protein [K01999]
G5J76_10630: ABC transporter substrate-binding protein [K01999]
G5J76_10635: ABC transporter substrate-binding protein [K01999]
G5J76_13445: ABC transporter substrate-binding protein [K01999]
G5J76_00620: branched-chain amino acid ABC transporter permease [K01997]
livH (G5J76_08075): high-affinity branched-chain amino acid ABC transporter permease LivH [K01997]
G5J76_10640: branched-chain amino acid ABC transporter permease [K01997]
G5J76_13440: branched-chain amino acid ABC transporter permease [K01997]
livM (G5J76_00615): high-affinity branched-chain amino acid ABC transporter permease LivM [K01998]
G5J76_08070: high-affinity branched-chain amino acid ABC transporter permease LivM [K01998]
G5J76_10645: branched-chain amino acid ABC transporter permease [K01998]
G5J76_13435: branched-chain amino acid ABC transporter permease [K01998]
G5J76_00610: ATP-binding cassette domain-containing protein [K01995]
G5J76_08065: ABC transporter ATP-binding protein [K01995]
G5J76_10650: ABC transporter ATP-binding protein [K01995]
G5J76_13430: ABC transporter ATP-binding protein [K01995]
G5J76_00605: ABC transporter ATP-binding protein [K01996]
G5J76_08060: ABC transporter ATP-binding protein [K01996]
G5J76_10655: ATP-binding cassette domain-containing protein [K01996]
G5J76_13425: ABC transporter ATP-binding protein [K01996]
G5J76_03425: ABC transporter substrate-binding protein [K02073]
G5J76_03935: ABC transporter substrate-binding protein [K02073]
G5J76_04080: MetQ/NlpA family ABC transporter substrate-binding protein [K02073]
G5J76_03940: ABC transporter permease [K02072]
G5J76_04070: ABC transporter permease [K02072]
G5J76_03945: methionine ABC transporter ATP-binding protein [K02071]
G5J76_04075: ATP-binding cassette domain-containing protein [K02071]
urtA (G5J76_00465): urea ABC transporter substrate-binding protein [K11959]
urtB (G5J76_00470): urea ABC transporter permease subunit UrtB [K11960]
urtC (G5J76_00475): urea ABC transporter permease subunit UrtC [K11961]
urtD (G5J76_00480): urea ABC transporter ATP-binding protein UrtD [K11962]
urtE (G5J76_00485): urea ABC transporter ATP-binding subunit UrtE [K11963]
G5J76_03705: ABC transporter substrate-binding protein [K12368]
G5J76_06750: ABC transporter substrate-binding protein [K12368]
G5J76_06760: ABC transporter substrate-binding protein [K12368]
G5J76_06765: ABC transporter substrate-binding protein [K12368]
G5J76_06745: ABC transporter permease subunit [K12369]
G5J76_06740: ABC transporter permease subunit [K12370]
G5J76_06735: ABC transporter ATP-binding protein [K12371]
G5J76_06730: ABC transporter ATP-binding protein [K12372]
nikA (G5J76_17080): nickel ABC transporter, nickel/metallophore periplasmic binding protein [K15584]
nikB (G5J76_17085): nickel ABC transporter permease subunit NikB [K15585]
nikC (G5J76_17090): nickel ABC transporter permease subunit NikC [K15586]
G5J76_17095: ABC transporter ATP-binding protein [K15587; EC 7.2.2.11]
G5J76_17100: ABC transporter ATP-binding protein [K10824; EC 7.2.2.11]
G5J76_17340: ABC transporter substrate-binding protein [K13893]
G5J76_19915: ABC transporter substrate-binding protein [K13893]
G5J76_19920: ABC transporter substrate-binding protein [K13893]
yejB (G5J76_17345): microcin C ABC transporter permease YejB [K13894]
G5J76_19925: microcin C ABC transporter permease YejB [K13894]
G5J76_17350: ABC transporter permease [K13895]
G5J76_19930: ABC transporter permease [K13895]
G5J76_19935: ABC transporter ATP-binding protein [K13896]
G5J76_05740: cobalamin-binding protein [K06858]
G5J76_03975: zinc ABC transporter solute-binding protein [K09815]
G5J76_11955: zinc ABC transporter substrate-binding protein [K09815]
znuB (G5J76_03960): zinc ABC transporter permease subunit ZnuB [K09816]
G5J76_11945: metal ABC transporter permease [K09816]
znuC (G5J76_03965): zinc ABC transporter ATP-binding protein ZnuC [K09817; EC 7.2.2.20]
G5J76_11950: metal ABC transporter ATP-binding protein [K09817; EC 7.2.2.20]
G5J76_10500: lipoprotein-releasing ABC transporter permease subunit [K09808]
G5J76_10510: lipoprotein-releasing ABC transporter permease subunit [K09808]
lolD (G5J76_10505): lipoprotein-releasing ABC transporter ATP-binding protein LolD [K09810; EC 7.6.2.-]
ccmD (G5J76_18715): heme exporter protein CcmD [K02196]
G5J76_18720: heme ABC transporter permease [K02195]
ccmB (G5J76_18725): heme exporter protein CcmB [K02194]
ccmA (G5J76_18730): cytochrome c biogenesis heme-transporting ATPase CcmA [K02193; EC 7.6.2.5]
lptF (G5J76_22080): LPS export ABC transporter permease LptF [K07091]
lptG (G5J76_22075): LPS export ABC transporter permease LptG [K11720]
lptB (G5J76_22650): LPS export ABC transporter ATP-binding protein [K06861; EC 7.5.2.5]
ftsX (G5J76_04330): cell division protein FtsX [K09811]
ftsE (G5J76_04325): cell division ATP-binding protein FtsE [K09812]
G5J76_16335: ABC transporter ATP-binding protein [K14698; EC 7.-.-.-]
G5J76_16330: ABC transporter ATP-binding protein [K14699; EC 7.-.-.-]
msbA (G5J76_00975): lipid A export permease/ATP-binding protein MsbA [K11085; EC 7.5.2.6]
G5J76_19290: ABC transporter ATP-binding protein [K18893]
G5J76_06185: type I secretion system permease/ATPase [K12536]
macB (G5J76_19650): MacB family efflux pump subunit [K05685; EC 7.6.2.-]

## Compounds on the reference map, across all species
Orthophosphate; L-Glutamate; D-Glucose; Heme; Manganese; Glycine; Zinc cation; L-Alanine; L-Lysine; L-Aspartate; Glutathione; Sulfate; L-Arginine; L-Glutamine; L-Serine; Copper; L-Ornithine; L-Phenylalanine; Urea; Nitrite; Sucrose; sn-Glycerol 3-phosphate; D-Fructose; Oligopeptide; Dipeptide; Choline; Glycerol; Biotin; D-Ribose; L-Leucine; Putrescine; L-Histidine; myo-Inositol; N-Acetyl-D-glucosamine; L-Proline; L-Amino acid; D-Mannose; Cobalt ion; D-Xylose; L-Valine; Cellobiose; L-Threonine; Maltose; Adenosine; Lactose; Nitrate; Taurine; Riboflavin; L-Arabinose; HCO3-; Nickel; Inosine; Uridine; Spermidine; Thiosulfate; Deoxyguanosine; D-Galacturonate; Lipopolysaccharide; Thiamine; Xylitol; Guanosine; Mannitol; L-Isoleucine; 5-Aminolevulinate; Pectate; Cytidine; Carnitine; L-Cystine; Raffinose; Erythritol; Deoxyuridine; Deoxyadenosine; Betaine; D-Sorbitol; D-Methionine; Phospholipid; Deoxycytidine; Choline sulfate; Cyclomaltodextrin; alpha,alpha-Trehalose; Orthophosphoric monoester; Hydroxyproline; Inositol 1-phosphate; 4-Trimethylammoniobutanoate; 4-Amino-5-hydroxymethyl-2-methylpyrimidine; Sodium cation; Cyanate; D-Allose; Phthalate; Xylobiose; Bacitracin; Chitobiose; Nopaline; D-Rhamnose; Xanthosine; Lipoprotein; Maltotriose; Maltodextrin; Oleandomycin; Isomaltotriose; Digalacturonate; 2-Aminoethylphosphonate; Galactose oligosaccharide; Methyl beta-D-galactoside; (E)-4-(Trimethylammonio)but-2-enoate; Octopine; Ciprofloxacin; Melibiose; Deoxyinosine; Vitamin B12; Fe(III)hydroxamate; Fe(III)dicitrate; Fe-enterobactin; Molybdate; Norfloxacin; Capsular polysaccharide; Lipo-oligosaccharide; Teichoic acid; Hemine; Sparfloxacin; Moxifloxacin; Polymyxin B; Colistin sulfate; Fe2+; Fe3+; Alkanesulfonate; Coelichelin; AI-2; Mannopine; Nickel(2+); N-Formyl-4-amino-5-aminomethyl-2-methylpyrimidine; alpha-1,5-L-Arabinobiose; alpha-1,5-L-Arabinotriose; alpha-1,5-L-Arabinotetraose; Aldotetraouronic acid; Tungstate; D-Galactofuranose; S-Methyl-L-cysteine; Maltotetraose
